Ascorbate and aldarate metabolism - Clostridium scatologenes
KEGG pathway csq00053
Organism: Clostridium scatologenes (Prokaryotes > Bacteria > Clostridia > Clostridium)
The steps and any description are KEGG's general ones. This genome's genes are matched to them by orthology.
Class: Metabolism > Carbohydrate metabolism

Reactions:
L-Ribulose 5-phosphate <=> D-Xylulose 5-phosphate (R05850, EC 5.1.3.4). Catalysed by L-ribulose-5-phosphate 4-epimerase: CSCA_1190, CSCA_3593.
3-Dehydro-L-gulonate => 3-Dehydro-L-gulonate 6-phosphate. 3-Dehydro-L-gulonate + ATP <=> 3-Dehydro-L-gulonate 6-phosphate + ADP (R07127, EC 2.7.1.53). Catalysed by L-xylulokinase: CSCA_4764.

Compounds on the reference map, across all species:
Pyruvate; 2-Oxoglutarate; UDP-glucose; Ascorbate; GDP-mannose; myo-Inositol; UDP-glucuronate; D-Glucuronate; D-Arabinose; D-Xylulose 5-phosphate; L-Arabinose; D-Galacturonate; 2,5-Dioxopentanoate; L-Arabinonate; D-Tagaturonate; UDP-D-galacturonate; 3-Dehydro-L-gulonate; D-Arabinono-1,4-lactone; 5-Dehydro-4-deoxy-D-glucarate; 2-Dehydro-3-deoxy-L-arabinonate; L-Gulonate; D-Glucarate; D-Arabinonate; D-Galactarate; L-Gulono-1,4-lactone; Monodehydroascorbate; L-Ribulose 5-phosphate; L-Arabinono-1,4-lactone; L-Galactono-1,4-lactone; 2-Hydroxy-3-oxopropanoate; Threonate; L-Galactose; GDP-L-galactose; D-Glucuronolactone; beta-D-Glucuronoside; 3-Dehydro-L-threonate; L-xylo-Hexulonolactone; L-Xylulose 5-phosphate; 2-Dehydro-3-deoxy-D-xylonate; 2-Dehydro-3-deoxy-D-glucarate; 1-Phospho-alpha-D-galacturonate; (4R,5S)-4,5,6-Trihydroxy-2,3-dioxohexanoate; D-Glucuronate 1-phosphate; L-Xylonate; L-Lyxonate; Dehydroascorbate; Dehydro-D-arabinono-1,4-lactone; 3-Dehydro-L-gulonate 6-phosphate; L-Gulose; L-Gulose 1-phosphate; GDP-L-gulose; beta-L-Galactose 1-phosphate; L-Galactonate; L-Ascorbate 6-phosphate; D-Galactaro-1,5-lactone; D-Galactaro-1,4-lactone; L-Galactono-1,5-lactone

Related pathways:
Citrate cycle (TCA cycle); Pentose and glucuronate interconversions; Fructose and mannose metabolism; Amino sugar and nucleotide sugar metabolism; Glyoxylate and dicarboxylate metabolism
